Pathway: Porphyrin metabolism - Xanthomonas rydalmerensis
KEGG pathway xry00860
Organism: Xanthomonas rydalmerensis (Prokaryotes > Bacteria > other Gammaproteobacteria > Xanthomonas)
Derived from the reference map by orthology, which does not show that the pathway is active here.
Only part of this genome's gene assignments is listed here.
Class: Metabolism > Metabolism of cofactors and vitamins

[Heme biosynthesis, plants and bacteria, glutamate => heme (module M00121, complete in this genome)]
Step 1: L-Glutamate => L-Glutamyl-tRNA(Glu). tRNA(Glu) + L-Glutamate + ATP <=> L-Glutamyl-tRNA(Glu) + Diphosphate + AMP (R05578, EC 6.1.1.17). Catalysed by glutamyl-tRNA synthetase: gltX (QN244_13245).
Step 2: L-Glutamyl-tRNA(Glu) => (S)-4-Amino-5-oxopentanoate. L-Glutamyl-tRNA(Glu) + NADPH + H+ <=> (S)-4-Amino-5-oxopentanoate + tRNA(Glu) + NADP+ (R04109, EC 1.2.1.70). Catalysed by glutamyl-tRNA reductase: hemA (QN244_16915).
Step 3: (S)-4-Amino-5-oxopentanoate => 5-Aminolevulinate. Reaction R02272.
Step 4: 5-Aminolevulinate => Porphobilinogen. 2 5-Aminolevulinate <=> Porphobilinogen + 2 H2O (R00036, EC 4.2.1.24). Catalysed by porphobilinogen synthase: hemB (QN244_01730).
Step 5: Porphobilinogen => Hydroxymethylbilane. 4 Porphobilinogen + H2O <=> Hydroxymethylbilane + 4 Ammonia (R00084, EC 2.5.1.61). Catalysed by hydroxymethylbilane synthase: hemC (QN244_03765).
Step 6: Hydroxymethylbilane => Uroporphyrinogen III. Reaction R03165.
Step 7: Uroporphyrinogen III => Coproporphyrinogen III. Uroporphyrinogen III <=> Coproporphyrinogen III + 4 CO2 (R03197, EC 4.1.1.37). Catalysed by uroporphyrinogen decarboxylase: hemE (QN244_06615).
Step 8: Coproporphyrinogen III => Protoporphyrinogen IX. Coproporphyrinogen III + Oxygen <=> Protoporphyrinogen IX + 2 CO2 + 2 H2O (R03220, EC 1.3.3.3). Catalysed by coproporphyrinogen III oxidase: hemF (QN244_20785). Alternatively: Coproporphyrinogen III + 2 S-Adenosyl-L-methionine <=> Protoporphyrinogen IX + 2 CO2 + 2 L-Methionine + 2 5'-Deoxyadenosine (R06895, EC 1.3.98.3). Catalysed by oxygen-independent coproporphyrinogen III oxidase: hemN (QN244_12400).
Step 9: Protoporphyrinogen IX => Protoporphyrin. Reaction R03222 or R09489 or R12605.
Step 10: Protoporphyrin => Heme. Protoporphyrin + Fe2+ <=> Heme + 2 H+ (R00310, EC 4.98.1.1). Catalysed by protoporphyrin/coproporphyrin ferrochelatase: hemH (QN244_21335).

[Siroheme biosynthesis, glutamyl-tRNA => siroheme (module M00846, partly present)]
Step 1: L-Glutamyl-tRNA(Glu) => (S)-4-Amino-5-oxopentanoate. Reaction R04109 (hemA), as in step 2 of module M00121.
Step 2: (S)-4-Amino-5-oxopentanoate => 5-Aminolevulinate. Reaction R02272.
Step 3: 5-Aminolevulinate => Porphobilinogen. Reaction R00036 (hemB), as in step 4 of module M00121.
Step 4: Porphobilinogen => Hydroxymethylbilane. Reaction R00084 (hemC), as in step 5 of module M00121.
Step 5: Hydroxymethylbilane => Uroporphyrinogen III. Reaction R03165.
Step 6: Uroporphyrinogen III => Precorrin 2. 2 S-Adenosyl-L-methionine + Uroporphyrinogen III <=> 2 S-Adenosyl-L-homocysteine + Precorrin 2 (R03194, EC 2.1.1.107). Catalysed by uroporphyrin-III C-methyltransferase / precorrin-2 dehydrogenase / sirohydrochlorin ferrochelatase: cobA (QN244_05280).
Step 7: Precorrin 2 => Sirohydrochlorin. Precorrin 2 + NAD+ <=> Sirohydrochlorin + NADH + H+ (R03947, EC 1.3.1.76). Catalysed by uroporphyrin-III C-methyltransferase / precorrin-2 dehydrogenase / sirohydrochlorin ferrochelatase: cobA.
Step 8: Sirohydrochlorin => Siroheme. Siroheme + 2 H+ <=> Fe2+ + Sirohydrochlorin (R02864, EC 4.99.1.4). Catalysed by uroporphyrin-III C-methyltransferase / precorrin-2 dehydrogenase / sirohydrochlorin ferrochelatase: cobA.

[Further reactions]
  Coproporphyrin III => Fe-coproporphyrin III. Fe-coproporphyrin III + 2 H+ <=> Coproporphyrin III + Fe2+ (R11329, EC 4.99.1.9). Catalysed by protoporphyrin/coproporphyrin ferrochelatase: hemH.
  Uroporphyrinogen I => Coproporphyrinogen I. Uroporphyrinogen I <=> Coproporphyrinogen I + 4 CO2 (R04972, EC 4.1.1.37). Catalysed by uroporphyrinogen decarboxylase: hemE.
  Fe2+ => Fe3+. Oxygen + 4 Fe2+ + 4 H+ <=> 4 Fe3+ + 2 H2O (R00078, EC 1.16.3.1). Catalysed by bacterioferritin: bfr (QN244_19770).
  Heme => Heme O. Heme + H2O + trans,trans-Farnesyl diphosphate <=> Heme O + Diphosphate (R07411, EC 2.5.1.141). Catalysed by heme o synthase: cyoE (QN244_02410).

[Modules complete in this genome]
  Heme biosynthesis, plants and bacteria, glutamate => heme (M00121)
